Vancomycin resistance - Sulfurimonas xiamenensis
KEGG pathway suln01502
Organism: Sulfurimonas xiamenensis (Prokaryotes > Bacteria > Campylobacterota > Sulfurimonas)
The steps and any description are KEGG's general ones. This genome's genes are matched to them by orthology.
Only part of this genome's gene assignments is listed here.
Class: Human Diseases > Drug resistance: antimicrobial

Genes:
* FJR47_07395: phospho-N-acetylmuramoyl-pentapeptide-transferase [K01000; EC 2.7.8.13]
* FJR47_01555: alanine racemase [K01775; EC 5.1.1.1]
* FJR47_04485: D-alanine--D-alanine ligase [K01921; EC 6.3.2.4]
* FJR47_04495: UDP-N-acetylmuramoyl-tripeptide--D-alanyl-D-alanine ligase [K01929; EC 6.3.2.10]
* murG (FJR47_08300): undecaprenyldiphospho-muramoylpentapeptide beta-N-acetylglucosaminyltransferase [K02563; EC 2.4.1.227]
